MapMan bin: Vesicle trafficking > endocytic trafficking > ESCRT-mediated sorting > ESCRT-III complex > associated component FREE1
Species: Brassica rapa
Database: MapMan bin assignment (PLAZA 5.0)
Identifier: 22.4.1.3.7
Parent bin: Vesicle trafficking > endocytic trafficking > ESCRT-mediated sorting > ESCRT-III complex

Genes assigned to this bin (1):
- BraA08t34886Z
